One subsystem of EMBL GEMs Pseudomonas sabulinigri JCM 14963, a genome-scale metabolic model of Pseudomonas sabulinigri JCM 14963: 51 reactions and 40 genes.
The model file names no subsystems; reactions are grouped by the subsystem or pathway that their identifiers have in BiGG, VMH, KEGG or MetaCyc, so a group may be only a fragment of its pathway.

reaction | equation | compartment | EC | gene rule | PMID
Acyl-CoA dehydrogenase (butanoyl-CoA) | Butanoyl-CoA + FAD <=> Crotonoyl-CoA + FADH2 | cytosol | 1.3.99.3 | WP_092285157.1 or WP_092286163.1 or WP_092286210.1 or WP_092287266.1 or WP_092287672.1 or WP_092287868.1 or WP_092288361.1 | -
3-hydroxyacyl-CoA dehydratase (3-hydroxybutanoyl-CoA) | (S)-3-Hydroxybutanoyl-CoA <=> Crotonoyl-CoA + H2O | cytosol | 4.2.1.55 | WP_092283649.1 or WP_092284509.1 or WP_092287268.1 or WP_092287610.1 or WP_092287630.1 or WP_092287671.1 or WP_092287734.1 or WP_092288112.1 or WP_092288553.1 | -
Acyl-CoA dehydrogenase (hexanoyl-CoA) | FAD + Hexanoyl-CoA (n-C6:0CoA) <=> FADH2 + Trans-Hex-2-enoyl-CoA | cytosol | 1.3.99.3 | WP_092285157.1 or WP_092286163.1 or WP_092286210.1 or WP_092287266.1 or WP_092287672.1 or WP_092287868.1 or WP_092288361.1 | -
3-hydroxyacyl-CoA dehydratase (3-hydroxyhexanoyl-CoA) | (S)-3-Hydroxyhexanoyl-CoA <=> H2O + Trans-Hex-2-enoyl-CoA | cytosol | 4.2.1.74 | WP_092283649.1 or WP_092284509.1 or WP_092287610.1 or WP_092287630.1 or WP_092287671.1 or WP_092287734.1 or WP_092287995.1 or WP_092288112.1 or WP_092288553.1 | -
Acyl-CoA dehydrogenase (octanoyl-CoA) | FAD + Octanoyl-CoA (n-C8:0CoA) <=> FADH2 + Trans-Oct-2-enoyl-CoA | cytosol | 1.3.99.3 | WP_092285157.1 or WP_092286163.1 or WP_092286210.1 or WP_092287266.1 or WP_092287672.1 or WP_092287868.1 or WP_092288361.1 | -
3-hydroxyacyl-CoA dehydratase (3-hydroxyoctanoyl-CoA) | (S)-3-Hydroxyoctanoyl-CoA <=> H2O + Trans-Oct-2-enoyl-CoA | cytosol | 4.2.1.74 | WP_092283649.1 or WP_092284509.1 or WP_092287610.1 or WP_092287630.1 or WP_092287671.1 or WP_092287734.1 or WP_092287995.1 or WP_092288112.1 or WP_092288553.1 | -
Acyl-CoA dehydrogenase (dodecanoyl-CoA) | Dodecanoyl-CoA (n-C12:0CoA) + FAD => Trans-Dodec-2-enoyl-CoA + FADH2 | cytosol | 1.3.99.3 | WP_092285157.1 or WP_092286163.1 or WP_092286210.1 or WP_092287266.1 or WP_092287672.1 or WP_092287868.1 or WP_092288361.1 | -
3-hydroxyacyl-CoA dehydratase (3-hydroxydodecanoyl-CoA) | (S)-3-Hydroxydodecanoyl-CoA <=> Trans-Dodec-2-enoyl-CoA + H2O | cytosol | 4.2.1.74 | WP_092283649.1 or WP_092284509.1 or WP_092287610.1 or WP_092287630.1 or WP_092287671.1 or WP_092287734.1 or WP_092288112.1 or WP_092288553.1 | -
Acyl-CoA dehydrogenase (tetradecanoyl-CoA) | FAD + Tetradecanoyl-CoA (n-C14:0CoA) <=> FADH2 + Trans-Tetradec-2-enoyl-CoA | cytosol | 1.3.99.3 | WP_092285157.1 or WP_092286163.1 or WP_092286210.1 or WP_092287266.1 or WP_092287672.1 or WP_092287868.1 or WP_092288361.1 | -
3-cis-2-trans-enoyl-CoA isomerase | Tetradecenoyl-CoA (n-C14:1CoA) <=> Trans-Tetradec-2-enoyl-CoA | cytosol | 5.3.3.8 | WP_092283649.1 or WP_092287630.1 or WP_092287671.1 or WP_092287734.1 or WP_092287990.1 or WP_092288112.1 or WP_092288553.1 | -
3-hydroxyacyl-CoA dehydratase (3-hydroxytetradecanoyl-CoA) | (S)-3-Hydroxytetradecanoyl-CoA <=> H2O + Trans-Tetradec-2-enoyl-CoA | cytosol | 4.2.1.74 | WP_092283649.1 or WP_092284509.1 or WP_092287610.1 or WP_092287630.1 or WP_092287671.1 or WP_092287734.1 or WP_092287995.1 or WP_092288112.1 or WP_092288553.1 | -
Acyl-CoA dehydrogenase (octadecanoyl-CoA) | FAD + Stearoyl-CoA (n-C18:0CoA) <=> FADH2 + Trans-Octadec-2-enoyl-CoA | cytosol | - | WP_092285157.1 or WP_092286163.1 or WP_092286210.1 or WP_092287266.1 or WP_092287672.1 or WP_092287868.1 or WP_092288361.1 | -
3-cis-2-trans-enoyl-CoA isomerase | Octadecenoyl-CoA (n-C18:1CoA) <=> Trans-Octadec-2-enoyl-CoA | cytosol | 5.3.3.8 | WP_092283649.1 or WP_092287630.1 or WP_092287671.1 or WP_092287734.1 or WP_092287990.1 or WP_092288112.1 or WP_092288553.1 | -
3-hydroxyacyl-CoA dehydratase (3-hydroxyoctadecanoyl-CoA) | (S)-3-Hydroxyoctadecanoyl-CoA <=> H2O + Trans-Octadec-2-enoyl-CoA | cytosol | 4.2.1.134 | WP_092283649.1 or WP_092287630.1 or WP_092287671.1 or WP_092287734.1 or WP_092288112.1 or WP_092288553.1 | -
3-cis-2-trans-enoyl-CoA isomerase | Hexadecenoyl-CoA (n-C16:1CoA) <=> Trans-Hexadec-2-enoyl-CoA | cytosol | 5.3.3.8 | WP_092283649.1 or WP_092287630.1 or WP_092287671.1 or WP_092287734.1 or WP_092287990.1 or WP_092288112.1 or WP_092288553.1 | -
Acyl-CoA dehydrogenase (hexadecanoyl-CoA) | FAD + Palmitoyl-CoA (n-C16:0CoA) <=> FADH2 + Trans-Hexadec-2-enoyl-CoA | cytosol | 1.3.99.3 | WP_092285157.1 or WP_092286163.1 or WP_092286210.1 or WP_092287266.1 or WP_092287672.1 or WP_092287868.1 or WP_092288361.1 | -
3-hydroxyacyl-CoA dehydratase (3-hydroxyhexadecanoyl-CoA) | (S)-3-Hydroxyhexadecanoyl-CoA <=> H2O + Trans-Hexadec-2-enoyl-CoA | cytosol | 4.2.1.74 | WP_092283649.1 or WP_092284509.1 or WP_092287610.1 or WP_092287630.1 or WP_092287671.1 or WP_092287734.1 or WP_092287995.1 or WP_092288112.1 or WP_092288553.1 | -
Acetyl-CoA C-acetyltransferase | 2 Acetyl-CoA <=> Acetoacetyl-CoA + CoA | cytosol | 2.3.1.9 | WP_092284740.1 or WP_092287280.1 or WP_092287651.1 or WP_092287664.1 or WP_092287736.1 or WP_092288225.1 | -
3-hydroxyacyl-CoA dehydrogenase (acetoacetyl-CoA) | Acetoacetyl-CoA + H+ + NADH <=> (S)-3-Hydroxybutanoyl-CoA + NAD+ | cytosol | 1.1.1.35 | WP_092287663.1 or WP_092287734.1 or WP_092288553.1 | -
3-hydroxyacyl-CoA dehydrogenase (acetoacetyl-CoA) | (S)-3-Hydroxybutanoyl-CoA + NAD+ => Acetoacetyl-CoA + H+ + NADH | cytosol | 1.1.1.35 | WP_092283649.1 or WP_092284509.1 or WP_092287268.1 or WP_092287734.1 or WP_092287990.1 or WP_092288553.1 | -
3-ketoacyl-CoA thiolase | Acetoacetyl-CoA + CoA => 2 Acetyl-CoA | cytosol | 2.3.1.9 | WP_092284507.1 or WP_092285688.1 or WP_092287664.1 | -
Acetyl-CoA C-acyltransferase (butanoyl-CoA) (r) | Acetyl-CoA + Butanoyl-CoA <=> 3-Oxohexanoyl-CoA + CoA | cytosol | 2.3.1.9 | WP_092287664.1 or WP_092288225.1 | -
3-hydroxyacyl-CoA dehydrogenase (3-oxohexanoyl-CoA) | 3-Oxohexanoyl-CoA + H+ + NADH <=> (S)-3-Hydroxyhexanoyl-CoA + NAD+ | cytosol | 1.1.1.35 | WP_092287663.1 or WP_092287734.1 or WP_092288553.1 | -
3-hydroxyacyl-CoA dehydrogenase (3-oxohexanoyl-CoA) | (S)-3-Hydroxyhexanoyl-CoA + NAD+ => 3-Oxohexanoyl-CoA + H+ + NADH | cytosol | 1.1.1.35 | WP_092283649.1 or WP_092284509.1 or WP_092287734.1 or WP_092287990.1 or WP_092288553.1 | -
Acetyl-CoA C-acyltransferase (hexanoyl-CoA) (r) | Acetyl-CoA + Hexanoyl-CoA (n-C6:0CoA) <=> 3-Oxooctanoyl-CoA + CoA | cytosol | 2.3.1.9 | WP_092287664.1 or WP_092288225.1 | -
3-hydroxyacyl-CoA dehydrogenase (3-oxooctanoyl-CoA) | 3-Oxooctanoyl-CoA + H+ + NADH <=> (S)-3-Hydroxyoctanoyl-CoA + NAD+ | cytosol | 1.1.1.35 | WP_092287663.1 or WP_092287734.1 or WP_092288553.1 | -
3-hydroxyacyl-CoA dehydrogenase (3-oxooctanoyl-CoA) | (S)-3-Hydroxyoctanoyl-CoA + NAD+ => 3-Oxooctanoyl-CoA + H+ + NADH | cytosol | 1.1.1.35 | WP_092283649.1 or WP_092284509.1 or WP_092287734.1 or WP_092287990.1 or WP_092288553.1 | -
Acetyl-CoA C-acyltransferase (octanoyl-CoA) (r) | Acetyl-CoA + Octanoyl-CoA (n-C8:0CoA) <=> 3-Oxodecanoyl-CoA + CoA | cytosol | 2.3.1.9 | WP_092287664.1 or WP_092288225.1 | -
3-hydroxyacyl-CoA dehydrogenase (3-oxodecanoyl-CoA) | 3-Oxodecanoyl-CoA + H+ + NADH <=> (S)-3-Hydroxydecanoyl-CoA + NAD+ | cytosol | 1.1.1.35 | WP_092287663.1 or WP_092287734.1 or WP_092288553.1 | -
3-hydroxyacyl-CoA dehydratase (3-hydroxydecanoyl-CoA) | (S)-3-Hydroxydecanoyl-CoA <=> Trans-Dec-2-enoyl-CoA + H2O | cytosol | 4.2.1.74 | WP_092283649.1 or WP_092284509.1 or WP_092287610.1 or WP_092287630.1 or WP_092287671.1 or WP_092287734.1 or WP_092287995.1 or WP_092288112.1 or WP_092288553.1 | -
Acyl-CoA dehydrogenase (decanoyl-CoA) | Decanoyl-CoA (n-C10:0CoA) + FAD <=> Trans-Dec-2-enoyl-CoA + FADH2 | cytosol | 1.3.99.3 | WP_092285157.1 or WP_092286163.1 or WP_092286210.1 or WP_092287266.1 or WP_092287672.1 or WP_092287868.1 or WP_092288361.1 | -
3-hydroxyacyl-CoA dehydrogenase (3-oxodecanoyl-CoA) | (S)-3-Hydroxydecanoyl-CoA + NAD+ => 3-Oxodecanoyl-CoA + H+ + NADH | cytosol | 1.1.1.35 | WP_092283649.1 or WP_092284509.1 or WP_092287734.1 or WP_092287990.1 or WP_092288553.1 | -
Acetyl-CoA C-acyltransferase (dodecanoyl-CoA) (r) | Acetyl-CoA + Dodecanoyl-CoA (n-C12:0CoA) <=> 3-Oxotetradecanoyl-CoA + CoA | cytosol | 2.3.1.9 | WP_092287664.1 or WP_092288225.1 | -
3-hydroxyacyl-CoA dehydrogenase (3-oxotetradecanoyl-CoA) | 3-Oxotetradecanoyl-CoA + H+ + NADH <=> (S)-3-Hydroxytetradecanoyl-CoA + NAD+ | cytosol | 1.1.1.35 | WP_092287663.1 or WP_092287734.1 or WP_092288553.1 | -
3-hydroxyacyl-CoA dehydrogenase (3-oxotetradecanoyl-CoA) | (S)-3-Hydroxytetradecanoyl-CoA + NAD+ => 3-Oxotetradecanoyl-CoA + H+ + NADH | cytosol | 1.1.1.35 | WP_092283649.1 or WP_092284509.1 or WP_092287734.1 or WP_092287990.1 or WP_092288553.1 | -
Acetyl-CoA C-acyltransferase (tetradecanoyl-CoA) (r) | Acetyl-CoA + Tetradecanoyl-CoA (n-C14:0CoA) <=> 3-Oxohexadecanoyl-CoA + CoA | cytosol | 2.3.1.9 | WP_092287664.1 or WP_092288225.1 | -
3-hydroxyacyl-CoA dehydrogenase (3-oxohexadecanoyl-CoA) | 3-Oxohexadecanoyl-CoA + H+ + NADH <=> (S)-3-Hydroxyhexadecanoyl-CoA + NAD+ | cytosol | 1.1.1.35 | WP_092287663.1 or WP_092287734.1 or WP_092288553.1 | -
3-hydroxyacyl-CoA dehydrogenase (3-oxohexadecanoyl-CoA) | (S)-3-Hydroxyhexadecanoyl-CoA + NAD+ => 3-Oxohexadecanoyl-CoA + H+ + NADH | cytosol | 1.1.1.35 | WP_092283649.1 or WP_092284509.1 or WP_092287734.1 or WP_092287990.1 or WP_092288553.1 | -
Acetyl-CoA acyltransferase (hexadecanoyl-CoA), (r) | 3-Oxooctadecanoyl-CoA + CoA <=> Acetyl-CoA + Palmitoyl-CoA (n-C16:0CoA) | cytosol | - | WP_092287664.1 | -
Acetyl-CoA carboxylase | Acetyl-CoA + ATP + Bicarbonate => ADP + H+ + Malonyl-CoA + Phosphate | cytosol | 6.4.1.2 | WP_092283907.1 and WP_092285250.1 and WP_092285252.1 and WP_092288053.1 | -
Malonyl-CoA-ACP transacylase | Acyl carrier protein + Malonyl-CoA <=> CoA + Malonyl-[acyl-carrier protein] | cytosol | 2.3.1.86 | WP_092284421.1 | -
Beta-ketoacyl-ACP synthase | Acetyl-ACP + H+ + Malonyl-[acyl-carrier protein] => Acyl carrier protein + Acetoacetyl-ACP + CO2 | cytosol | 2.3.1.86 | WP_092283833.1 or WP_092284008.1 or WP_092284415.1 or WP_092286405.1 or WP_092286541.1 or WP_092288343.1 | -
Acetyl-CoA ACP transacylase | Acyl carrier protein + Acetyl-CoA <=> Acetyl-ACP + CoA | cytosol | 2.3.1.86 | WP_092283833.1 or WP_092284008.1 or WP_092286405.1 or WP_092286541.1 or WP_092288343.1 or (WP_092283833.1 and WP_092284417.1) | -
Beta-ketoacyl-ACP synthase (2) | Acetyl-CoA + H+ + Malonyl-[acyl-carrier protein] => Acetoacetyl-ACP + CO2 + CoA | cytosol | 2.3.1.180 | WP_092283833.1 or WP_092286541.1 or WP_092288343.1 | -
3-hydroxy-myristoyl-ACP synthesis | Dodecanoyl-ACP (n-C12:0ACP) + 2 H+ + Malonyl-[acyl-carrier protein] + NADPH => (R)-3-Hydroxytetradecanoyl-[acyl-carrier protein] + Acyl carrier protein + CO2 + NADP+ | cytosol | - | WP_092288331.1 and WP_092288343.1 | -
Malonyl-ACP decarboxylase | H+ + Malonyl-[acyl-carrier protein] => Acetyl-ACP + CO2 | cytosol | 4.1.1.87 | WP_092283833.1 or WP_092284008.1 or WP_092286541.1 or WP_092288343.1 | -
Acetyl-CoA C-acyltransferase (decanoyl-CoA) (r) | 3-Oxododecanoyl-CoA + CoA => Acetyl-CoA + Decanoyl-CoA (n-C10:0CoA) | cytosol | 2.3.1.9 | WP_092287664.1 or WP_092288225.1 | -
3-hydroxyacyl-CoA dehydrogenase (3-oxododecanoyl-CoA) | 3-Oxododecanoyl-CoA + H+ + NADH <=> (S)-3-Hydroxydodecanoyl-CoA + NAD+ | cytosol | 1.1.1.35 | WP_092287663.1 or WP_092287734.1 or WP_092288553.1 | -
3-hydroxyacyl-CoA dehydrogenase (3-oxododecanoyl-CoA) | (S)-3-Hydroxydodecanoyl-CoA + NAD+ => 3-Oxododecanoyl-CoA + H+ + NADH | cytosol | 1.1.1.35 | WP_092283649.1 or WP_092284509.1 or WP_092287734.1 or WP_092287990.1 or WP_092288553.1 | -
3-hydroxyacyl-CoA dehydrogenase (3-oxooctadecanoyl-CoA), peroxisomal | 3-Oxooctadecanoyl-CoA + H+ + NADH <=> (S)-3-Hydroxyoctadecanoyl-CoA + NAD+ | cytosol | 1.1.1.35 | WP_092287663.1 or WP_092287734.1 or WP_092288553.1 | -
3-hydroxyacyl-CoA dehydrogenase (3-oxooctadecanoyl-CoA) | (S)-3-Hydroxyoctadecanoyl-CoA + NAD+ => 3-Oxooctadecanoyl-CoA + H+ + NADH | cytosol | 1.1.1.35 | WP_092283649.1 or WP_092287734.1 or WP_092287990.1 or WP_092288553.1 | -

Subsystem: Membrane Lipid Metabolism